Phosphatidylcholine biosynthesis in Cercospora berteroae

Class: Phospholipid metabolism. Proteins placed by automatic annotation (unreviewed entries).

Member: phosphatidylethanolamine N-methyltransferase (EC 2.1.1.17). Genes: CBER1_01799 (A0A2S6CA38)
  a 1,2-diacyl-sn-glycero-3-phosphoethanolamine + S-adenosyl-L-methionine = a 1,2-diacyl-sn-glycero-3-phospho-N-methylethanolamine + S-adenosyl-L-homocysteine + H(+) [RHEA:11164]
Member: phosphatidyl-N-methylethanolamine N-methyltransferase (EC 2.1.1.71). Genes: CBER1_05337 (A0A2S6CHQ0)
  a 1,2-diacyl-sn-glycero-3-phospho-N,N-dimethylethanolamine + S-adenosyl-L-methionine = a 1,2-diacyl-sn-glycero-3-phosphocholine + S-adenosyl-L-homocysteine + H(+) [RHEA:32739]
  a 1,2-diacyl-sn-glycero-3-phospho-N-methylethanolamine + S-adenosyl-L-methionine = a 1,2-diacyl-sn-glycero-3-phospho-N,N-dimethylethanolamine + S-adenosyl-L-homocysteine + H(+) [RHEA:32735]
Other members. Genes: CBER1_11463 (A0A2S6CDX1)
